MapMan bin: Coenzyme metabolism > iron-sulfur cluster assembly machinery > cytosolic CIA system > assembly phase > electron donor complex > component DRE2
Species: Beta vulgaris subsp. vulgaris
Database: MapMan bin assignment (MapMan store resource 534)
Identifier: 7.11.3.1.1.1
Parent bin: Coenzyme metabolism > iron-sulfur cluster assembly machinery > cytosolic CIA system > assembly phase > electron donor complex

Genes assigned to this bin (1):
- bv9_203310_xyni
